D-galactose degradation I (Leloir pathway) in Ectocarpus fasciculatus
Subsystem of 16bestgem Ectocarpus fasciculatus MALE, a genome-scale metabolic model of Ectocarpus fasciculatus. It holds 4 reactions and 32 genes.

1. D-galactose 1-epimerase (ALDOSE1EPIM-RXN)
   β-D-galactopyranose <-> α-D-galactopyranose  (cytosol)
   Genes: (E_fasciculatus_M_contig27_9037_1 and E_fasciculatus_M_contig27_9043_1) or (E_fasciculatus_M_contig188_5745_1)

2. ATP:D-galactose 1-phosphotransferase (GALACTOKIN-RXN)
   α-D-galactopyranose + ATP <-> H+ + α-D-galactose 1-phosphate + ADP  (cytosol)
   Genes: (E_fasciculatus_M_contig149_3774_1) or (E_fasciculatus_M_contig82_17916_1) or (E_fasciculatus_M_contig11_1282_1) or (E_fasciculatus_M_contig50_14160_1) or (E_fasciculatus_M_contig137_3112_1) or (E_fasciculatus_M_contig166_4769_1) or (E_fasciculatus_M_contig28_9310_1) or (E_fasciculatus_M_contig166_4775_1) or (E_fasciculatus_M_contig29_9631_1) or (E_fasciculatus_M_contig50_14160_1 and E_fasciculatus_M_contig149_3774_1) or (E_fasciculatus_M_contig28_9310_1 and E_fasciculatus_M_contig166_4771_1 and E_fasciculatus_M_contig233_7846_1 and E_fasciculatus_M_contig82_17916_1 and E_fasciculatus_M_contig166_4777_1 and E_fasciculatus_M_contig166_4769_1 and E_fasciculatus_M_contig29_9631_1 and E_fasciculatus_M_contig166_4775_1 and E_fasciculatus_M_contig166_4776_1 and E_fasciculatus_M_contig166_4767_1 and E_fasciculatus_M_contig202_6703_1 and E_fasciculatus_M_contig166_4781_1) or (E_fasciculatus_M_contig11_1284_1) or (E_fasciculatus_M_contig166_4781_1) or (E_fasciculatus_M_contig202_6703_1) or (E_fasciculatus_M_contig166_4775_1 and E_fasciculatus_M_contig166_4777_1 and E_fasciculatus_M_contig166_4781_1) or (E_fasciculatus_M_contig11_1285_1) or (E_fasciculatus_M_contig390_12076_1) or (E_fasciculatus_M_contig28_9310_1 and E_fasciculatus_M_contig166_4777_1 and E_fasciculatus_M_contig29_9631_1 and E_fasciculatus_M_contig166_4775_1 and E_fasciculatus_M_contig202_6703_1 and E_fasciculatus_M_contig166_4781_1)

3. phosphoglucomutase (PHOSPHOGLUCMUT-RXN)
   α-D-glucopyranose 1-phosphate <-> D-glucopyranose 6-phosphate  (cytosol)
   Genes: (E_fasciculatus_M_contig4_12238_1) or (E_fasciculatus_M_contig253_8492_1) or (E_fasciculatus_M_contig190_5967_1) or (E_fasciculatus_M_contig10_583_1) or (E_fasciculatus_M_contig104_973_1) or (E_fasciculatus_M_contig4_12238_1 and E_fasciculatus_M_contig4_12239_1) or (E_fasciculatus_M_contig60_15506_1)

4. UDPglucose 4-epimerase (UDPGLUCEPIM-RXN)
   UDP-α-D-glucose <-> UDP-α-D-galactose  (cytosol)
   Genes: (E_fasciculatus_M_contig9_18480_1) or (E_fasciculatus_M_contig128_2508_1) or (E_fasciculatus_M_contig14_3345_1) or (E_fasciculatus_M_contig27_9037_1 and E_fasciculatus_M_contig27_9043_1) or (E_fasciculatus_M_contig9_18480_1 and E_fasciculatus_M_contig128_2508_1)

Genes: E_fasciculatus_M_contig27_9037_1, E_fasciculatus_M_contig27_9043_1, E_fasciculatus_M_contig188_5745_1, E_fasciculatus_M_contig149_3774_1, E_fasciculatus_M_contig82_17916_1, E_fasciculatus_M_contig11_1282_1, E_fasciculatus_M_contig50_14160_1, E_fasciculatus_M_contig137_3112_1, E_fasciculatus_M_contig166_4769_1, E_fasciculatus_M_contig28_9310_1, E_fasciculatus_M_contig166_4775_1, E_fasciculatus_M_contig29_9631_1, E_fasciculatus_M_contig166_4771_1, E_fasciculatus_M_contig233_7846_1, E_fasciculatus_M_contig166_4777_1, E_fasciculatus_M_contig166_4776_1, E_fasciculatus_M_contig166_4767_1, E_fasciculatus_M_contig202_6703_1, E_fasciculatus_M_contig166_4781_1, E_fasciculatus_M_contig11_1284_1, E_fasciculatus_M_contig11_1285_1, E_fasciculatus_M_contig390_12076_1, E_fasciculatus_M_contig4_12238_1, E_fasciculatus_M_contig253_8492_1, E_fasciculatus_M_contig190_5967_1, E_fasciculatus_M_contig10_583_1, E_fasciculatus_M_contig104_973_1, E_fasciculatus_M_contig4_12239_1, E_fasciculatus_M_contig60_15506_1, E_fasciculatus_M_contig9_18480_1, E_fasciculatus_M_contig128_2508_1, E_fasciculatus_M_contig14_3345_1